One subsystem of Chlorella Ohadii GEM (fayazsoleymani/c_ohadii_GEM), a genome-scale metabolic model of Chlorella ohadii: 3 reactions and 3 genes.

1. mRNA triphosphatase;mRNA 5prime-triphosphate phosphatase, EC 3.6.1.74
   5-ppp-Pur-mRNA + H2O -> CPD-8630 + phosphate + H+  (cytoplasm)
   Genes: KAI7835988.1

2. L-cysteate sulfo-lyase, EC 4.4.1.25
   L-cysteate + H2O -> H+ + pyruvate + ammonium + sulfite  (mitochondrion)
   Genes: KAI7843891.1

3. adenosine 3' nucleotidase;adenosine 3'-phosphate phosphohydrolase;3'AMP phosphatase, EC 3.1.3.6
   adenosine 3'-monophosphate + H2O -> adenosine + phosphate  (cytoplasm)
   Genes: KAI7841551.1

Genes: KAI7835988.1, KAI7843891.1, KAI7841551.1

Subsystem: adenine salvage